Organism: Rugosimonospora africana. Proteins placed by automatic annotation (unreviewed entries).

Member: beta-ketoacyl-[acyl-carrier-protein] synthase III (EC 2.3.1.180). Genes: fabH4 (Raf01_51850, A0A8J3QUF6)
  malonyl-[ACP] + acetyl-CoA + H(+) = 3-oxobutanoyl-[ACP] + CO2 + CoA [RHEA:12080]
Member: beta-ketoacyl-[acyl-carrier-protein] synthase I (EC 2.3.1.41); beta-ketoacyl-[acyl-carrier-protein] synthase II (EC 2.3.1.179). Genes: Raf01_51830 (A0A8J3QV21)
  a fatty acyl-[ACP] + malonyl-[ACP] + H(+) = a 3-oxoacyl-[ACP] + holo-[ACP] + CO2 [RHEA:22836]
  (9Z)-hexadecenoyl-[ACP] + malonyl-[ACP] + H(+) = 3-oxo-(11Z)-octadecenoyl-[ACP] + holo-[ACP] + CO2 [RHEA:55040]
Other members. Genes: acpP (Raf01_51840, A0A8J3QVS8), Raf01_67560 (A0A8J3QYH2), Raf01_33760 (A0A8J3VQJ4)

Pathway: fatty acid biosynthesis (lipid metabolism) in Rugosimonospora africana.
